Organism: Coffea canephora
Source: MapMan bin assignment (PLAZA 5.0)

Genes assigned to this bin (12):
Cc00_g10600 Cc01_g20540 Cc02_g33240 Cc05_g00410 Cc05_g00480 Cc05_g14900 Cc06_g03510 Cc07_g16060 Cc07_g18830 Cc09_g00330 Cc09_g02610 Cc10_g10900

MapMan bin: RNA biosynthesis > transcriptional regulation > NF-Y transcription factor complex > component NF-YB
Identifier: 15.5.49.2
Parent bin: RNA biosynthesis > transcriptional regulation > NF-Y transcription factor complex
